Organism: Thermophilibacter immobilis LZLJ-2, genome GCF_015277515.1 (Actinomycetota); 7 of 11 orthologous groups of one pathway present.

- Cdd, Cytidine deaminase (COG0295; EC 3.5.4.5): INP52_RS09065 (WP_194371073.1, 150 aa)
  (1) cytidine + H2O + H(+) = uridine + NH4(+). (2) 2'-deoxycytidine + H2O + H(+) = 2'-deoxyuridine + NH4(+)
- SsnA, Cytosine deaminase (COG0402; EC 3.5.4.1): INP52_RS07545 (WP_194370522.1, 428 aa), INP52_RS07590 (WP_194370548.1, 450 aa)
  cytosine + H2O + H(+) = uracil + NH4(+)
- Upp, Uracil phosphoribosyltransferase (COG0035; EC 2.4.2.9): INP52_RS00620 (WP_194371509.1, 215 aa)
  UMP + diphosphate = 5-phospho-alpha-D-ribose 1-diphosphate + uracil
- PyrR, Uracil phosphoribosyltransferase (COG2065; EC 2.4.2.9): INP52_RS04455 (WP_194372742.1, 190 aa)
  UMP + diphosphate = 5-phospho-alpha-D-ribose 1-diphosphate + uracil
- DeoA, Thymidine phosphorylase (COG0213; EC 2.4.2.4): INP52_RS09060 (WP_194371071.1, 442 aa)
  thymidine + phosphate = 2-deoxy-alpha-D-ribose 1-phosphate + thymine
- NrdB, Ribonucleotide reductase beta subunit (COG0208; EC 1.17.4.1): INP52_RS00995 (WP_194371613.1, 352 aa)
  a 2'-deoxyribonucleoside 5'-diphosphate + [thioredoxin]-disulfide + H2O = a ribonucleoside 5'-diphosphate + [thioredoxin]-dithiol
- NrdA, Ribonucleotide reductase alpha subunit (COG0209; EC 1.17.4.1): INP52_RS01005 (WP_194371615.1, 844 aa)
  a 2'-deoxyribonucleoside 5'-diphosphate + [thioredoxin]-disulfide + H2O = a ribonucleoside 5'-diphosphate + [thioredoxin]-dithiol
Not found in this genome: Udk (COG0572), Tdk (COG1435), Udp (COG2820), URH1 (COG1957)

Pathway or system: Pyrimidine salvage.
